Pathway: Streptomycin biosynthesis - Gimesia maris
KEGG pathway gmr00521
Organism: Gimesia maris (Prokaryotes > Bacteria > Planctomycetota > Gimesia)
Projected from a reference pathway through KEGG orthologs, so not all of it need apply to this organism.
Class: Metabolism > Biosynthesis of other secondary metabolites

Streptomycin is an aminocyclitol-aminoglycoside antibiotic produced by Streptomyces griseus. Streptomycin consists of aminocyclitol (streptidine), 6-deoxyhexose (streptose), and N-methyl-L-glucosamine moieties, which are formed by independent biosynthetic pathways. All of the moieties are derived from D-glucose. The streptidine moiety is synthesized via myo-inositol, which is then oxidized at C-1 and transaminated to give scyllo-inosamine. After phosphorylation, the compound is transamidinated by arginine. The same procedure is repeated at the C-3 position. The streptose moiety is made from D-glucose via a dTDP-glucose pathway. The exact biosynthetic route for the N-methyl-L-glucosamine moiety is unknown, though the biosynthetic gene cluster have been proposed.

dTDP-L-Rha biosynthesis, Glc-1P => dTDP-L-Rha (module M00793, complete in this genome)
1. D-Glucose 1-phosphate => dTDP-glucose. dTTP + D-Glucose 1-phosphate <=> Diphosphate + dTDP-glucose (R02328, EC 2.7.7.24). Catalysed by glucose-1-phosphate thymidylyltransferase: rmlA1 (GmarT_46560).
2. dTDP-glucose => dTDP-4-oxo-6-deoxy-D-glucose. dTDP-glucose <=> dTDP-4-oxo-6-deoxy-D-glucose + H2O (R06513, EC 4.2.1.46). Catalysed by dTDP-glucose 4,6-dehydratase: rfbB_2 (GmarT_24920).
3. dTDP-4-oxo-6-deoxy-D-glucose <=> dTDP-4-dehydro-beta-L-rhamnose (R06514, EC 5.1.3.13). Catalysed by dTDP-4-dehydrorhamnose 3,5-epimerase: rmlC (GmarT_37100).
4. dTDP-4-dehydro-beta-L-rhamnose => dTDP-L-rhamnose. dTDP-L-rhamnose + NADP+ <=> dTDP-4-dehydro-beta-L-rhamnose + NADPH + H+ (R02777, EC 1.1.1.133). Catalysed by dTDP-4-dehydrorhamnose reductase: GmarT_50770, rmlD (GmarT_51360).

Further reactions
  D-Glucose 1-phosphate <=> D-Glucose 6-phosphate (R08639, EC 5.4.2.2). Catalysed by phosphoglucomutase: pgcA (GmarT_07890).
  D-Glucose 6-phosphate <=> 1D-myo-Inositol 3-phosphate (R07324, EC 5.5.1.4). Catalysed by myo-inositol-1-phosphate synthase: GmarT_07900.
  1D-myo-Inositol 3-phosphate => myo-Inositol. 1D-myo-Inositol 3-phosphate + H2O <=> myo-Inositol + Orthophosphate (R01187, EC 3.1.3.25). Catalysed by myo-inositol-1(or 4)-monophosphatase: suhB (GmarT_11270).
  myo-Inositol => 2,4,6/3,5-Pentahydroxycyclohexanone. myo-Inositol + NAD+ <=> 2,4,6/3,5-Pentahydroxycyclohexanone + NADH + H+ (R01183, EC 1.1.1.18). Catalysed by myo-inositol 2-dehydrogenase / D-chiro-inositol 1-dehydrogenase: idhA (GmarT_35790), iolG_12 (GmarT_47020).
  D-Glucose => D-Glucose 6-phosphate. ATP + D-Glucose <=> ADP + D-Glucose 6-phosphate (R00299, EC 2.7.1.2). Catalysed by glucokinase: glcK_1 (GmarT_48740), glcK_2 (GmarT_56340).

Modules complete in this genome
  dTDP-L-Rha biosynthesis, Glc-1P => dTDP-L-Rha (M00793)
